EMBL GEMs Hymenobacter swuensis DY53: Pentose phosphate pathway
Organism: Hymenobacter swuensis DY53
11 reactions and 13 genes.
The model file names no subsystems; reactions are grouped by the subsystem or pathway that their identifiers have in BiGG, VMH, KEGG or MetaCyc, so a group may be only a fragment of its pathway.

reaction | equation | compartment | EC | gene rule | PMID
2-dehydro-3-deoxy-phosphogluconate aldolase | 2-Dehydro-3-deoxy-D-gluconate 6-phosphate → Glyceraldehyde 3-phosphate + Pyruvate | cytosol | 4.1.2.55 | WP_044000946.1 or WP_044001655.1 | -
Transaldolase | Glyceraldehyde 3-phosphate + Sedoheptulose 7-phosphate ⇌ D-Erythrose 4-phosphate + D-Fructose 6-phosphate | cytosol | 2.2.1.2 | WP_044001720.1 or WP_044002487.1 | -
Sedoheptulose 1,7-bisphosphate D-glyceraldehyde-3-phosphate-lyase | Sedoheptulose 1,7-bisphosphate ⇌ Dihydroxyacetone phosphate + D-Erythrose 4-phosphate | cytosol | 4.1.2.13 | WP_044001086.1 | -
Transketolase | D-Erythrose 4-phosphate + D-Xylulose 5-phosphate ⇌ D-Fructose 6-phosphate + Glyceraldehyde 3-phosphate | cytosol | 2.2.1.1 | WP_044002486.1 or (WP_044001757.1 and WP_081768346.1) | -
Transketolase | Alpha-D-Ribose 5-phosphate + D-Xylulose 5-phosphate ⇌ Glyceraldehyde 3-phosphate + Sedoheptulose 7-phosphate | cytosol | 2.2.1.1 | WP_044002486.1 or (WP_044001757.1 and WP_081768346.1) | -
Phosphofructokinase (s7p) | ATP + Sedoheptulose 7-phosphate → ADP + H+ + Sedoheptulose 1,7-bisphosphate | cytosol | 2.7.1.11 | WP_044001751.1 | -
Glucose 6-phosphate dehydrogenase | D-Glucose 6-phosphate + NADP+ ⇌ 6-phospho-D-glucono-1,5-lactone + H+ + NADPH | cytosol | 1.1.1.49 | - | -
6-phosphogluconolactonase | 6-phospho-D-glucono-1,5-lactone + H2O → 6-Phospho-D-gluconate + H+ | cytosol | 3.1.1.31 | WP_044002417.1 | -
Phosphogluconate dehydrogenase | 6-Phospho-D-gluconate + NADP+ → CO2 + NADPH + D-Ribulose 5-phosphate | cytosol | 1.1.1.44 | WP_052346231.1 | -
Ribulose 5-phosphate 3-epimerase | D-Ribulose 5-phosphate ⇌ D-Xylulose 5-phosphate | cytosol | 5.1.3.1 | WP_052346377.1 | -
Ribose-5-phosphate isomerase | Alpha-D-Ribose 5-phosphate ⇌ D-Ribulose 5-phosphate | cytosol | 5.3.1.6 | WP_044003838.1 | -